Nitrospira sp. isolate NOB03 (Dengtongchu/Genome-metabolic-model): genome-scale metabolic model of Nitrospira sp.
File Nitrospira sp. isolate NOB03.xml in the GitHub repository Dengtongchu/Genome-metabolic-model.

The model has 2337 reactions, 1587 metabolites and 863 genes. Metabolites by compartment: cytosol 1044, extracellular space 274, periplasm 269.
The model file names no subsystems; reactions are grouped by the subsystem or pathway that their identifiers have in BiGG, VMH, KEGG or MetaCyc, so a group may be only a fragment of its pathway.

Subsystems (reactions, genes):
- Reactions with no subsystem: 290, 21
- Transport, Inner Membrane: 173, 61
- Cofactor and Prosthetic Group Biosynthesis: 117, 93
- Transport: 116, 63
- Alternate Carbon Metabolism: 114, 76
- Glycerophospholipid metabolism: 109, 16
- Transport, Outer Membrane Porin: 99, 7
- Nucleotide Salvage Pathway: 84, 61
- Transport, Outer Membrane: 81, 19
- Fatty Acid Metabolism: 68, 3
- Inorganic Ion Transport and Metabolism: 57, 63
- Membrane Lipid Metabolism: 43, 10
- Oxidative Phosphorylation: 37, 56
- Cell Envelope Biosynthesis: 36, 26
- Arginine and proline metabolism: 35, 27
- Transport, extracellular: 31, 15
- Murein Recycling: 31, 21
- Cholesterol degradation: 29, 1
- Amino Acid Metabolism: 29, 8
- Transport, ABC system: 27, 17
- Glycolysis / Gluconeogenesis: 27, 39
- Purine and Pyrimidine Biosynthesis: 26, 27
- Valine, leucine, and isoleucine metabolism: 20, 14
- Tyrosine, Tryptophan, and Phenylalanine Metabolism: 20, 23
- Alternate Carbon and Nitrogen source, Dipeptide Metabolism: 18, 2
- PHAs Metabolism: 17, 0
- Cysteine Metabolism: 17, 22
- Transport, solvent extrusion: 17, 12
- Threonine and Lysine Metabolism: 17, 16
- Nitrogen metabolism: 16, 14
- Aromatic Compounds Degradation, Toluene Pathway: 14, 1
- Iron uptake and metabolism: 14, 10
- Aromatic Compounds Degradation, B Ketoadipate pathway: 13, 7
- Butanoate metabolism: 13, 10
- Citric Acid Cycle: 13, 16
- Pyruvate metabolism: 13, 15
- Folate Metabolism: 13, 13
- Histidine metabolism: 13, 11
- Murein Biosynthesis: 12, 9
- Pentose phosphate pathway: 12, 16
- Glycine and Serine Metabolism: 11, 14
- Lysine metabolism: 11, 4
- Methionine Metabolism: 11, 12
- Carbohydrates and related molecules: 11, 7
- Amino acids and related molecules: 11, 6
- Exchange and demand reactions: 10, 0
- Valine, leucine and isoleucine degradation: 10, 9
- ATP-driven transport: 10, 4
- Aromatic Compound degradation: 10, 4
- Purine metabolism: 9, 6
- Xenobiotic tolerance: 9, 4
- Starch and sucrose metabolism: 9, 6
- Lipid Metabolism: 8, 2
- Cofactor and Prosthetic Group Metabolism: 8, 11
- Vitamins and Cofactor Biosynthesis: 8, 5
- 4 hydroxyphenylacetate catabolism: 7, 1
- Alternate Carbon, Levulinate Metabolism: 7, 1
- Nucleotide Metabolism: 7, 4
- Lysine degradation: 6, 1
- Alanine and Aspartate Metabolism: 6, 10
- Glutamate metabolism: 6, 8
- Metabolite Repair: 6, 1
- Methylglyoxal Metabolism: 5, 11
- Glycine, serine and threonine metabolism: 5, 5
- Tryptophan metabolism: 5, 4
- Alternate Carbon and Nitrogen source, Amines and Polyamines Metabolism: 5, 1
- Lipids: 5, 6
- Fatty acid activation: 5, 1
- Central Metabolism: 5, 8
- Propanoate metabolism: 5, 1
- Selenoamino acid metabolism: 4, 3
- Nucleotides: 4, 4
- TCA cycle: 4, 4
- Heavy Metal Tolerance: 4, 3
- Secondary transporters: 4, 3
- Membrane bioenergetics: 4, 6
- Glyoxylate and dicarboxylate metabolism: 4, 3
- Energy Production and Conversion: 4, 4
- Fatty acid synthesis: 4, 5
- Anaplerotic Reactions: 4, 6
- Glycolysis: 3, 2
- Pantothenate and CoA biosynthesis: 3, 2
- D-Arginine and D-ornithine metabolism: 3, 0
- Amino acid metabolism: Valine, Leucine and Isoleucine biosynthesis: 3, 2
- Fatty Acid Degradation: 3, 1
- Coenzymes and prosthetic groups: 3, 4
- Glycerolipid metabolism: 3, 3
- Transport of unknown mechanism: 3, 0
- Phenylalanine, tyrosine and tryptophan biosynthesis: 3, 2
- Sulfur metabolism: 3, 4
- Energy Metabolism: 3, 7
- One carbon pool by folate: 3, 2
- Glyoxylate Metabolism: 3, 3
- Folate biosynthesis: 3, 2
- Polyprenyl Metabolism: 3, 1
- Phosphate and sulfur: 3, 0
- Glutathione metabolism: 3, 3
- Inorganic polyphosphates metabolism: 3, 2
- Benzoate degradation: 2, 1
- Other Amino Acid Metabolism: 2, 0
- Pentose and glucuronate interconversions: 2, 2
- Riboflavin metabolism: 2, 2
- Purine metabolism (De novo): 2, 3
- Stickland Reaction: 2, 2
- ROS Detoxification: 2, 4
- Carbohydrate Metabolism: 2, 2
- Sulfite metabolism: 2, 2
- Alternate Carbon, Ascorbate and Aldarate Metabolism: 2, 0
- Fructose and mannose metabolism: 2, 3
- Galactose metabolism: 2, 2
- Photorespiration/Glyoxylate Degredation: 2, 2
- Tyrosine metabolism: 2, 1
- Biomass and maintenance functions: 2, 1
- Phosphonate and phosphate metabolism: 2, 0
- Gluconeogenesis: 2, 2
- Pyrimidine metabolism: 2, 1
- Thiamine metabolism: 2, 2
- Complex Alcohol Metabolism: 1, 1
- Urea cycle and metabolism of amino groups: 1, 0
- Aminosugars metabolism: 1, 0
- Alternate Carbon, Butanediol Metabolism: 1, 6
- Pyruvate Met: 1, 1
- Vitamins & Cofactor Biosynthesis: 1, 1
- aminophosphonate metabolism: 1, 1
- IMP Biosynthesis: 1, 1
- Redox Metabolism: 1, 6
- Ubiquinone Biosynthesis: 1, 1
- Cofactor and Prosthetic Group Biosynthesis, Pantothenate and CoA Biosynthesis: 1, 1
- Nicotinate and nicotinamide metabolism: 1, 1
- Alternate Carbon and Nitrogen source, Ectoine Metabolism: 1, 0
- NAD Metabolism: 1, 2
- Formaldehyde Metabolism: 1, 1
- Methane metabolism: 1, 3
- Vitamin B12 and protoheme metabolism: 1, 0
- Hydrogen production: 1, 1
- Cholesterol metabolism: 1, 0
- Terpenoid backbone biosynthesis: 1, 1
- Fatty acid elongation: 1, 5
- L-alpha-aminoadipic acid (L-AAA) biosynthesis: 1, 0
- Inositol phosphate metabolism: 1, 0
- Oxidoreduction of electron transfer metabolites: 1, 1
- Channel-type facilitator: 1, 2
- beta-Alanine metabolism: 1, 3
- Respiratory chain: 1, 2
- Other: 1, 0
- Aromatic Acid Breakdown: 1, 1
- Vitamin B6 metabolism: 1, 0
- Porphyrin and chlorophyll metabolism: 1, 1
- Phenylalanine metabolism: 1, 1
- Aromatic Compounds Degradation, Homogentisate pathway: 1, 1
- Calvin cycle/Pentose phosphate pathway: 1, 1
- CoA Biosynthesis: 1, 1
- Aromatic Compounds Degradation, Phenylacetyl CoA Catabolom: 1, 1
- Nucleotides and nucleic acids: 1, 3
- Translation: 1, 0
- Alanine, aspartate and glutamate metabolism: 1, 1
- PEP-dependent transporter: 1, 0
- Aminosugar metabolism: 1, 2
- Amino sugar and nucleotide sugar metabolism: 1, 1
- UREA CYCLE: 1, 5

Biomass reaction Biomass reaction: 0.000223 10-Formyltetrahydrofolate + 0.513689 L-Alanine + 0.000223 S-Adenosyl-L-methionine + 0.295792 L-Arginine + 0.241055 L-Asparagine + 0.241055 L-Aspartate + 54.1248 ATP + 0.005205 Calcium + 0.005205 Chloride + 0.000576 Coenzyme A + 0.0001 Co2+ + 0.133508 CTP + 0.000709 Copper + 0.09158 L-Cysteine + 0.026166 DATP + 0.027017 DCTP + 0.027017 DGTP + 0.026166 DTTP + 0.000223 Flavin adenine dinucleotide oxidized + 0.006715 Fe2+ + 0.007808 Iron (Fe3+) + 0.26316 L-Glutamine + 0.26316 L-Glutamate + 0.612638 Glycine + 0.215096 GTP + 48.6015 H2O + 0.094738 L-Histidine + 0.290529 L-Isoleucine + 0.195193 Potassium + 0.450531 L-Leucine + 0.343161 L-Lysine + 0.153686 L-Methionine + 0.008675 Magnesium + 0.000223 5,10-Methylenetetrahydrofolate + 0.000691 Manganese + 0.0001 Menaquinol 8 + 0.001831 Nicotinamide adenine dinucleotide + 0.000447 Nicotinamide adenine dinucleotide phosphate + 0.185265 L-Phenylalanine + 0.221055 L-Proline + 0.000223 Pyridoxal 5'-phosphate + 0.000223 Riboflavin C17H20N4O6 + 0.215792 L-Serine + 0.004338 Sulfate + 0.000223 5,6,7,8-Tetrahydrofolate + 0.000223 Thiamine diphosphate + 0.253687 L-Threonine + 0.056843 L-Tryptophan + 0.137896 L-Tyrosine + 0.1 Undecaprenyl-diphospho-N-acetylmuramoyl-(N-acetylglucosamine)-L-ala-D-glu-meso-2,6-diaminopimeloyl-D-ala-D-ala + 0.144104 UTP + 0.423162 L-Valine + 0.000341 Zinc => 53.95 ADP + 53.95 H+ + 53.9457 Phosphate + 0.773903 Diphosphate